RNA degradation - Polaribacter sp. Q13
KEGG pathway polq03018
Organism: Polaribacter sp. Q13 (Prokaryotes > Bacteria > Bacteroidota > Polaribacter)
Projected from a reference pathway through KEGG orthologs, so not all of it need apply to this organism.
Class: Genetic Information Processing > Folding, sorting and degradation

[Genes]
eno (JOP69_16885): (GenBank) phosphopyruvate hydratase [K01689; EC 4.2.1.11]
eno (JOP69_18625): (GenBank) phosphopyruvate hydratase [K01689; EC 4.2.1.11]
JOP69_14340: polyribonucleotide nucleotidyltransferase [K00962; EC 2.7.7.8]
JOP69_11430: DEAD/DEAH box helicase [K11927; EC 5.6.2.7]
JOP69_13995: DEAD/DEAH box helicase [K11927; EC 5.6.2.7]
JOP69_17775: DEAD/DEAH box helicase [K11927; EC 5.6.2.7]
rnr (JOP69_12135): (GenBank) ribonuclease R [K12573; EC 3.1.13.1]
JOP69_06820: DEAD/DEAH box helicase [K05592; EC 5.6.2.7]
JOP69_00560: RecQ family ATP-dependent DNA helicase [K03654; EC 5.6.2.4]
JOP69_06010: RecQ family ATP-dependent DNA helicase [K03654; EC 5.6.2.4]
recQ (JOP69_16300): (GenBank) DNA helicase RecQ [K03654; EC 5.6.2.4]
rho (JOP69_15240): (GenBank) transcription termination factor Rho [K03628]
rny (JOP69_00340): (GenBank) ribonuclease Y [K18682; EC 3.1.-.-]
pfkA (JOP69_07045): (GenBank) 6-phosphofructokinase [K00850; EC 2.7.1.11]
dnaK (JOP69_08035): (GenBank) molecular chaperone DnaK [K04043]
groL (JOP69_14510): (GenBank) chaperonin GroEL [K04077; EC 5.6.1.7]
ppk2 (JOP69_05945): (GenBank) polyphosphate kinase 2 [K22468; EC 2.7.4.34]
ppk2 (JOP69_05950): (GenBank) polyphosphate kinase 2 [K22468; EC 2.7.4.34]
ppk2 (JOP69_11385): (GenBank) polyphosphate kinase 2 [K22468; EC 2.7.4.34]
JOP69_01080
JOP69_17475: HD domain-containing protein [K00974; EC 2.7.7.72, 3.1.3.-, 3.1.4.-]
